Pentose phosphate pathway in Frankliniella occidentalis

Class: Carbohydrate degradation. Proteins placed by automatic annotation (unreviewed entries).

Sub-pathway: D-ribose 5-phosphate from D-ribulose 5-phosphate (non-oxidative stage)
Step 1 of 1: ribose-5-phosphate isomerase (EC 5.3.1.6). Genes: LOC113202506 (A0A6J1S155)
  aldehydo-D-ribose 5-phosphate = D-ribulose 5-phosphate [RHEA:14657]

Sub-pathway: D-glyceraldehyde 3-phosphate and beta-D-fructose 6-phosphate from D-ribose 5-phosphate and D-xylulose 5-phosphate (non-oxidative stage)
Step 2 of 3: transaldolase (EC 2.2.1.2). Genes: LOC113213512 (A0A6J1T482)
  D-sedoheptulose 7-phosphate + D-glyceraldehyde 3-phosphate = D-erythrose 4-phosphate + beta-D-fructose 6-phosphate [RHEA:17053]

Sub-pathway: D-ribulose 5-phosphate from D-glucose 6-phosphate (oxidative stage)
Step 1 of 3: glucose-6-phosphate dehydrogenase (NADP(+)) (EC 1.1.1.49); glucose-6-phosphate dehydrogenase [NAD(P)(+)] (EC 1.1.1.363). Genes: LOC113201756 (A0A6J1RR48)
  D-glucose 6-phosphate + NADP(+) = 6-phospho-D-glucono-1,5-lactone + NADPH + H(+) [RHEA:15841]
Step 2 of 3: 6-phosphogluconolactonase (EC 3.1.1.31). Genes: LOC113211270 (A0A6J1T404)
  6-phospho-D-glucono-1,5-lactone + H2O = 6-phospho-D-gluconate + H(+) [RHEA:12556]
Step 3 of 3: phosphogluconate dehydrogenase (NADP(+)-dependent, decarboxylating) (EC 1.1.1.44). Genes: LOC113218219 (A0A6J1TRY3)
  6-phospho-D-gluconate + NADP(+) = D-ribulose 5-phosphate + CO2 + NADPH [RHEA:10116]
